MapMan bin: External stimuli response > light > red/far red light > phytochrome-mediated agravitropism
Species: Davidia involucrata
Database: MapMan bin assignment (PLAZA 5.0)
Identifier: 26.1.1.8
Parent bin: External stimuli response > light > red/far red light
Child terms with annotated genes: External stimuli response > light > red/far red light > phytochrome-mediated agravitropism > regulator (GIL1) (1)

External stimuli response > light > red/far red light > phytochrome-mediated agravitropism > regulator (GIL1) (1):
Dinv14476
